Citrate cycle (TCA cycle) - Leadbetterella byssophila
KEGG pathway lby00020
Organism: Leadbetterella byssophila (Prokaryotes > Bacteria > Bacteroidota > Leadbetterella)
Genes are placed on KEGG's reference pathway by orthology. The organism may not use every step.
Class: Metabolism > Carbohydrate metabolism

## Citrate cycle (TCA cycle, Krebs cycle) (module M00009, complete in this genome)
(1) Acetyl-CoA + Oxaloacetate <=> Citrate. Citrate + CoA <=> Acetyl-CoA + H2O + Oxaloacetate (R00351, EC 2.3.3.1). Catalysed by citrate synthase: Lbys_3325.
(2) Citrate <=> Isocitrate. Citrate <=> cis-Aconitate + H2O (R01325, EC 4.2.1.3). Catalysed by aconitate hydratase: Lbys_0075. Then: Isocitrate <=> cis-Aconitate + H2O (R01900, EC 4.2.1.3). Catalysed by aconitate hydratase: Lbys_0075. Alternatively: Citrate <=> Isocitrate (R01324, EC 4.2.1.3). Catalysed by aconitate hydratase: Lbys_0075.
(3) Isocitrate => 2-Oxoglutarate. Isocitrate + NADP+ <=> Oxalosuccinate + NADPH + H+ (R01899, EC 1.1.1.42). Catalysed by isocitrate dehydrogenase: Lbys_3113. Then: Oxalosuccinate <=> 2-Oxoglutarate + CO2 (R00268, EC 1.1.1.42). Catalysed by isocitrate dehydrogenase: Lbys_3113. Alternatively: Isocitrate + NADP+ <=> 2-Oxoglutarate + CO2 + NADPH + H+ (R00267, EC 1.1.1.42). Catalysed by isocitrate dehydrogenase: Lbys_3113.
(4) 2-Oxoglutarate + Enzyme N6-(lipoyl)lysine => [Dihydrolipoyllysine-residue succinyltransferase] S-succinyldihydrolipoyllysine. 2-Oxoglutarate + Thiamin diphosphate <=> 3-Carboxy-1-hydroxypropyl-ThPP + CO2 (R00621, EC 1.2.4.2). Catalysed by 2-oxoglutarate dehydrogenase E1 component: Lbys_3488. Then: 3-Carboxy-1-hydroxypropyl-ThPP + Enzyme N6-(lipoyl)lysine <=> [Dihydrolipoyllysine-residue succinyltransferase] S-succinyldihydrolipoyllysine + Thiamin diphosphate (R03316, EC 1.2.4.2). Catalysed by 2-oxoglutarate dehydrogenase E1 component: Lbys_3488. Alternatively: 2-Oxoglutarate + Enzyme N6-(lipoyl)lysine <=> [Dihydrolipoyllysine-residue succinyltransferase] S-succinyldihydrolipoyllysine + CO2 (R01700, EC 1.2.4.2). Catalysed by 2-oxoglutarate dehydrogenase E1 component: Lbys_3488.
(5) [Dihydrolipoyllysine-residue succinyltransferase] S-succinyldihydrolipoyllysine <=> Succinyl-CoA + Enzyme N6-(dihydrolipoyl)lysine. Succinyl-CoA + Enzyme N6-(dihydrolipoyl)lysine <=> CoA + [Dihydrolipoyllysine-residue succinyltransferase] S-succinyldihydrolipoyllysine (R02570, EC 2.3.1.61). Catalysed by 2-oxoglutarate dehydrogenase E2 component (dihydrolipoamide succinyltransferase): Lbys_3489, Lbys_3580.
(6) Enzyme N6-(dihydrolipoyl)lysine <=> Enzyme N6-(lipoyl)lysine. Enzyme N6-(dihydrolipoyl)lysine + NAD+ <=> Enzyme N6-(lipoyl)lysine + NADH + H+ (R07618, EC 1.8.1.4). Catalysed by dihydrolipoyl dehydrogenase: Lbys_2718, Lbys_3490.
(7) Succinyl-CoA <=> Succinate. ATP + Succinate + CoA <=> ADP + Orthophosphate + Succinyl-CoA (R00405, EC 6.2.1.5). Catalysed by succinyl-CoA synthetase alpha subunit: Lbys_1574; succinyl-CoA synthetase beta subunit: Lbys_1105. Alternatively: Succinyl-CoA + Acetate <=> Acetyl-CoA + Succinate (R10343, EC 2.8.3.18). Catalysed by succinyl-CoA:acetate CoA-transferase: Lbys_1257.
(8) Succinate <=> Fumarate. Quinone + Succinate <=> Hydroquinone + Fumarate (R02164, EC 1.3.5.1). Catalysed by succinate dehydrogenase flavoprotein subunit: Lbys_2048; succinate dehydrogenase iron-sulfur subunit: Lbys_2047; succinate dehydrogenase cytochrome b subunit: Lbys_2049.
(9) Fumarate <=> (S)-Malate. (S)-Malate <=> Fumarate + H2O (R01082, EC 4.2.1.2). Catalysed by fumarate hydratase, class II: Lbys_1017.
(10) (S)-Malate => Oxaloacetate. (S)-Malate + NAD+ <=> Oxaloacetate + NADH + H+ (R00342, EC 1.1.1.37). Catalysed by malate dehydrogenase: Lbys_1576. Alternatively: (S)-Malate + Quinone <=> Oxaloacetate + Hydroquinone (R00361, EC 1.1.5.4). Catalysed by malate dehydrogenase (quinone): Lbys_1285.

## Pyruvate oxidation, pyruvate => acetyl-CoA (module M00307, complete in this genome)
(1) Pyruvate + Thiamin diphosphate => 2-(alpha-Hydroxyethyl)thiamine diphosphate. Pyruvate + Thiamin diphosphate <=> 2-(alpha-Hydroxyethyl)thiamine diphosphate + CO2 (R00014, EC 1.2.4.1). Catalysed by pyruvate dehydrogenase E1 component subunit alpha: Lbys_2059; pyruvate dehydrogenase E1 component subunit beta: Lbys_1402.
(2) 2-(alpha-Hydroxyethyl)thiamine diphosphate + Enzyme N6-(lipoyl)lysine <=> [Dihydrolipoyllysine-residue acetyltransferase] S-acetyldihydrolipoyllysine + Thiamin diphosphate (R03270, EC 1.2.4.1). Catalysed by pyruvate dehydrogenase E1 component subunit alpha: Lbys_2059; pyruvate dehydrogenase E1 component subunit beta: Lbys_1402.
(3) [Dihydrolipoyllysine-residue acetyltransferase] S-acetyldihydrolipoyllysine <=> Acetyl-CoA + Enzyme N6-(dihydrolipoyl)lysine. Acetyl-CoA + Enzyme N6-(dihydrolipoyl)lysine <=> CoA + [Dihydrolipoyllysine-residue acetyltransferase] S-acetyldihydrolipoyllysine (R02569, EC 2.3.1.12). Catalysed by pyruvate dehydrogenase E2 component (dihydrolipoyllysine-residue acetyltransferase): Lbys_1333.
- Alternative to steps 1-3: Pyruvate => Acetyl-CoA. Pyruvate + CoA + NAD+ <=> Acetyl-CoA + CO2 + NADH + H+ (R00209, EC 1.2.1.104). Catalysed by pyruvate dehydrogenase E1 component subunit alpha: Lbys_2059; pyruvate dehydrogenase E1 component subunit beta: Lbys_1402; dihydrolipoyl dehydrogenase: Lbys_2718, Lbys_3490; pyruvate dehydrogenase E2 component (dihydrolipoyllysine-residue acetyltransferase): Lbys_1333.
(4) Enzyme N6-(dihydrolipoyl)lysine <=> Enzyme N6-(lipoyl)lysine. Reaction R07618 (Lbys_2718, Lbys_3490), as in step 6 of module M00009.

## Further reactions
- Oxaloacetate => Phosphoenolpyruvate. ATP + Oxaloacetate <=> ADP + Phosphoenolpyruvate + CO2 (R00341, EC 4.1.1.49). Catalysed by phosphoenolpyruvate carboxykinase (ATP): Lbys_0454.

## Modules complete in this genome
- Citrate cycle, first carbon oxidation, oxaloacetate => 2-oxoglutarate (M00010)
- Citrate cycle, second carbon oxidation, 2-oxoglutarate => oxaloacetate (M00011)
- Gluconeogenesis, oxaloacetate => fructose-6P (M00003)
- Citrate cycle (TCA cycle, Krebs cycle) (M00009)
- Pyruvate oxidation, pyruvate => acetyl-CoA (M00307)
